# Glutathione metabolism - Sphingomonas sinipercae
KEGG pathway ssin00480
Organism: Sphingomonas sinipercae (Prokaryotes > Bacteria > Alphaproteobacteria > Sphingomonas)
Genes are placed on KEGG's reference pathway by orthology. The organism may not use every step.
Class: Metabolism > Metabolism of other amino acids

## Glutathione biosynthesis, glutamate => glutathione (module M00118, complete in this genome)
Step 1: L-Glutamate => gamma-L-Glutamyl-L-cysteine. ATP + L-Glutamate + L-Cysteine <=> ADP + Orthophosphate + gamma-L-Glutamyl-L-cysteine (R00894, EC 6.3.2.2). Catalysed by glutamate---cysteine ligase: G7078_10300.
Step 2: gamma-L-Glutamyl-L-cysteine => Glutathione. ATP + gamma-L-Glutamyl-L-cysteine + Glycine <=> ADP + Orthophosphate + Glutathione (R00497, EC 6.3.2.3). Catalysed by glutathione synthase: gshB (G7078_05360).

## Further reactions
  NADPH + Glutathione disulfide => NADP+ + Glutathione. 2 Glutathione + NADP+ <=> Glutathione disulfide + NADPH + H+ (R00115, EC 1.8.1.7). Catalysed by glutathione reductase (NADPH): gorA (G7078_05775).
  Glutathione => Cys-Gly + L-Glutamate. Glutathione + H2O <=> Cys-Gly + L-Glutamate (R00494, EC 3.4.19.13). Catalysed by gamma-glutamyltranspeptidase / glutathione hydrolase: G7078_01940.
  Cys-Gly => Glycine + L-Cysteine. Cys-Gly + H2O <=> L-Cysteine + Glycine (R00899, EC 3.4.11.1, 3.4.11.2). Catalysed by leucyl aminopeptidase: G7078_05285, G7078_05445; aminopeptidase N: pepN (G7078_02450).
  Glutathione + L-Amino acid => (5-L-Glutamyl)-L-amino acid + Cys-Gly. Glutathione + L-Amino acid <=> Cys-Gly + (5-L-Glutamyl)-L-amino acid (R01262, EC 2.3.2.2). Catalysed by gamma-glutamyltranspeptidase / glutathione hydrolase: G7078_01940.
  RX + Glutathione => R-S-Glutathione. RX + Glutathione <=> Halide + R-S-Glutathione (R03522, EC 2.5.1.18). Catalysed by glutathione S-transferase: G7078_02235, G7078_02265, gstA (G7078_04005), G7078_04595, G7078_04815, G7078_09045, G7078_10435.
  R-S-Glutathione => R-S-Cysteinylglycine + L-Glutamate. R-S-Glutathione + H2O <=> R-S-Cysteinylglycine + L-Glutamate (R03916, EC 2.3.2.2). Catalysed by gamma-glutamyltranspeptidase / glutathione hydrolase: G7078_01940.
  R-S-Cysteinylglycine => S-Substituted L-cysteine + Glycine. R-S-Cysteinylglycine + H2O <=> S-Substituted L-cysteine + Glycine (R04951, EC 3.4.11.1, 3.4.11.2). Catalysed by leucyl aminopeptidase: G7078_05285, G7078_05445; aminopeptidase N: pepN.
  Glutathione => Glutathione disulfide. 2 Glutathione + ROOH <=> Glutathione disulfide + H2O + ROH (R12578, EC 1.11.1.27). Catalysed by glutaredoxin/glutathione-dependent peroxiredoxin: G7078_07475.
  NADP+ => NADPH. Isocitrate + NADP+ <=> 2-Oxoglutarate + CO2 + NADPH + H+ (R00267, EC 1.1.1.42). Catalysed by isocitrate dehydrogenase: G7078_06840.
  L-Ornithine => Putrescine. L-Ornithine <=> Putrescine + CO2 (R00670, EC 4.1.1.17). Catalysed by ornithine decarboxylase: G7078_06525.

## Modules complete in this genome
  Glutathione biosynthesis, glutamate => glutathione (M00118)
